Pathway: Thiamine metabolism - Methanogenic archaeon ISO4-H5
KEGG pathway marc00730
Organism: Methanogenic archaeon ISO4-H5 (Prokaryotes > Archaea > Thermoplasmatota > unclassified Thermoplasmata)
Projected from a reference pathway through KEGG orthologs, so not all of it need apply to this organism.
Class: Metabolism > Metabolism of cofactors and vitamins

[Thiamine biosynthesis, prokaryotes, AIR (+ DXP/tyrosine) => TMP/TPP (module M00127, complete in this genome)]
1. Sulfur-carrier protein => Adenylyl-[sulfur-carrier protein]. Sulfur-carrier protein + ATP <=> Adenylyl-[sulfur-carrier protein] + Diphosphate (R07459, EC 2.7.7.73). Catalysed by sulfur carrier protein ThiS adenylyltransferase: AR505_0103.
2. Adenylyl-[sulfur-carrier protein] => Thiocarboxy-[sulfur-carrier protein]. [Enzyme]-S-sulfanylcysteine + Adenylyl-[sulfur-carrier protein] + Reduced acceptor <=> AMP + Thiocarboxy-[sulfur-carrier protein] + [Enzyme]-cysteine + Acceptor (R07461, EC 2.8.1.4). Catalysed by tRNA uracil 4-sulfurtransferase: AR505_0128, AR505_1660.
3. New starting compound: L-Tyrosine => Iminoglycine. L-Tyrosine + S-Adenosyl-L-methionine + Reduced acceptor <=> Iminoglycine + 4-Cresol + 5'-Deoxyadenosine + L-Methionine + Acceptor (R10246, EC 4.1.99.19). Catalysed by 2-iminoacetate synthase: AR505_0101.
4. 1-Deoxy-D-xylulose 5-phosphate + Iminoglycine + Thiocarboxy-[sulfur-carrier protein] => 2-[(2R,5Z)-2-Carboxy-4-methylthiazol-5(2H)-ylidene]ethyl phosphate. 1-Deoxy-D-xylulose 5-phosphate + Iminoglycine + Thiocarboxy-[sulfur-carrier protein] <=> 2-[(2R,5Z)-2-Carboxy-4-methylthiazol-5(2H)-ylidene]ethyl phosphate + Sulfur-carrier protein + 2 H2O (R10247, EC 2.8.1.10). Catalysed by thiazole synthase: AR505_0102.
5. 2-[(2R,5Z)-2-Carboxy-4-methylthiazol-5(2H)-ylidene]ethyl phosphate => 2-(2-Carboxy-4-methylthiazol-5-yl)ethyl phosphate. Reaction R09977. No gene is listed for this step.
6. New starting compound: Aminoimidazole ribotide => 4-Amino-2-methyl-5-(phosphooxymethyl)pyrimidine. Aminoimidazole ribotide + S-Adenosyl-L-methionine <=> 4-Amino-2-methyl-5-(phosphooxymethyl)pyrimidine + 5'-Deoxyadenosine + L-Methionine + Formate + CO (R03472, EC 4.1.99.17). Catalysed by phosphomethylpyrimidine synthase: AR505_0032.
7. 4-Amino-2-methyl-5-(phosphooxymethyl)pyrimidine => 4-Amino-5-hydroxymethyl-2-methylpyrimidine diphosphate. ATP + 4-Amino-2-methyl-5-(phosphooxymethyl)pyrimidine <=> ADP + 4-Amino-5-hydroxymethyl-2-methylpyrimidine diphosphate (R04509, EC 2.7.4.7). Catalysed by hydroxymethylpyrimidine kinase / phosphomethylpyrimidine kinase / thiamine-phosphate diphosphorylase: AR505_0650.
8. 4-Amino-5-hydroxymethyl-2-methylpyrimidine diphosphate + 2-(2-Carboxy-4-methylthiazol-5-yl)ethyl phosphate => Thiamin monophosphate. 4-Amino-5-hydroxymethyl-2-methylpyrimidine diphosphate + 2-(2-Carboxy-4-methylthiazol-5-yl)ethyl phosphate <=> Thiamin monophosphate + Diphosphate + CO2 (R10712, EC 2.5.1.3). Catalysed by thiamine-phosphate pyrophosphorylase: AR505_0100, AR505_0643; hydroxymethylpyrimidine kinase / phosphomethylpyrimidine kinase / thiamine-phosphate diphosphorylase: AR505_0650.
9. Thiamin monophosphate => Thiamin diphosphate. ATP + Thiamin monophosphate <=> ADP + Thiamin diphosphate (R00617, EC 2.7.4.16). Catalysed by thiamine-monophosphate kinase: AR505_0166.

[Thiamine salvage pathway, HMP/HET => TMP (module M00899, complete in this genome)]
1. 5-(2-Hydroxyethyl)-4-methylthiazole => 4-Methyl-5-(2-phosphooxyethyl)thiazole. ATP + 5-(2-Hydroxyethyl)-4-methylthiazole <=> ADP + 4-Methyl-5-(2-phosphooxyethyl)thiazole (R04448, EC 2.7.1.50). Catalysed by hydroxyethylthiazole kinase: AR505_0644.
2. New starting compound: 4-Amino-5-hydroxymethyl-2-methylpyrimidine => 4-Amino-2-methyl-5-(phosphooxymethyl)pyrimidine. ATP + 4-Amino-5-hydroxymethyl-2-methylpyrimidine <=> ADP + 4-Amino-2-methyl-5-(phosphooxymethyl)pyrimidine (R03471, EC 2.7.1.49). Catalysed by hydroxymethylpyrimidine kinase / phosphomethylpyrimidine kinase / thiamine-phosphate diphosphorylase: AR505_0650.
3. 4-Amino-2-methyl-5-(phosphooxymethyl)pyrimidine => 4-Amino-5-hydroxymethyl-2-methylpyrimidine diphosphate. Reaction R04509 (AR505_0650), as in step 7 of module M00127.
4. 4-Amino-5-hydroxymethyl-2-methylpyrimidine diphosphate + 4-Methyl-5-(2-phosphooxyethyl)thiazole => Thiamin monophosphate. 4-Amino-5-hydroxymethyl-2-methylpyrimidine diphosphate + 4-Methyl-5-(2-phosphooxyethyl)thiazole <=> Diphosphate + Thiamin monophosphate (R03223, EC 2.5.1.3). Catalysed by thiamine-phosphate pyrophosphorylase: AR505_0100, AR505_0643; hydroxymethylpyrimidine kinase / phosphomethylpyrimidine kinase / thiamine-phosphate diphosphorylase: AR505_0650.

[Further reactions]
* Thiamin diphosphate => Thiamin monophosphate. Thiamin diphosphate + H2O <=> Thiamin monophosphate + Orthophosphate (R00615, EC 3.6.1.15). Catalysed by nucleoside-triphosphatase: AR505_1165.
* Thiamin diphosphate => Thiamin triphosphate. Thiamin diphosphate + ADP <=> Thiamin triphosphate + AMP (R11319, EC 2.7.4.3). Catalysed by adenylate kinase: AR505_0262.
* [Enzyme]-cysteine + L-Cysteine => [Enzyme]-S-sulfanylcysteine. [Enzyme]-cysteine + L-Cysteine <=> [Enzyme]-S-sulfanylcysteine + L-Alanine (R07460, EC 2.8.1.7). Catalysed by cysteine desulfurase: AR505_1060.

[Modules complete in this genome]
* Thiamine biosynthesis, prokaryotes, AIR (+ DXP/tyrosine) => TMP/TPP (M00127)
* Thiamine salvage pathway, HMP/HET => TMP (M00899)
